Organism: Simonsiella muelleri ATCC 29453. Proteins placed by automatic annotation (unreviewed entries).

Member: anhydro-N-acetylmuramic acid kinase (EC 2.7.1.170). Genes: anmK (HMPREF9021_00576, V9HMK6)
  1,6-anhydro-N-acetyl-beta-muramate + ATP + H2O = N-acetyl-D-muramate 6-phosphate + ADP + H(+) [RHEA:24952]

Pathway: 1,6-anhydro-N-acetylmuramate degradation (amino-sugar metabolism) in Simonsiella muelleri ATCC 29453.
